Organism: Digitaria exilis
Source: MapMan bin assignment (PLAZA 5.0)

Genes assigned to this bin (4):
Dexi6A01G0013540, Dexi6A01G0013940, Dexi6B01G0011740, Dexi6B01G0012240

MapMan bin: DNA damage response > nucleotide excision repair (NER) > global genome nucleotide excision repair (GG-NER) > DNA repair protein (XPC)
Identifier: 14.6.1.2
Parent bin: DNA damage response > nucleotide excision repair (NER) > global genome nucleotide excision repair (GG-NER)
